Lipoprotein biosynthesis (diacylglyceryl transfer) in Hornefia butyriciproducens

Class: Protein modification. Proteins placed by automatic annotation (unreviewed entries).

Member: phosphatidylglycerol--prolipoprotein diacylglyceryl transferase (EC 2.5.1.145). Genes: lgt (FYJ64_00165, A0A6L5Y416)
  L-cysteinyl-[prolipoprotein] + a 1,2-diacyl-sn-glycero-3-phospho-(1'-sn-glycerol) = an S-1,2-diacyl-sn-glyceryl-L-cysteinyl-[prolipoprotein] + sn-glycerol 1-phosphate + H(+) [RHEA:56712]
